# Hippo signaling pathway - multiple species - Pongo abelii (Sumatran orangutan)
KEGG pathway pon04392
Organism: Pongo abelii (Sumatran orangutan) (Eukaryotes > Animals > Mammals > Primates)
The steps and any description are KEGG's general ones. This genome's genes are matched to them by orthology.
Class: Environmental Information Processing > Signal transduction

Hippo signaling pathways control diverse aspects of cell proliferation, survival, and morphogenesis in eukaryotes. The core organization of these networks is conserved over a billion years of evolution, with related forms described in animals and fungi. In Drosophila and mammals, Hippo/MST co-operate with Mats/Mob1 and Salvador/WW45 to activate Warts/LATS, which negatively regulates Yorkie/YAP. Yorkie/YAP interact with Scalloped/TEAD to promote gene transcriptions and control organ size through the balance between cell proliferation and apoptosis. In C. elegans, WTS-1 YAP-1 EGL-44 axis is conserved and regulates thermotolerance and healthy lifespan. In S. cerevisiae, the LATS-related Dbf2 or Dbf20 kinase in complex with Mob1 controls mitotic exit and cytokinesis, and the Hippo/MST family of kinases, STE-20, modulates Tec1, the putative yeast TEAD ortholog.

[Interactions and regulation (reference wiring, genes placed by orthology)]
  DCHS1/DCHS2 indirectly activates the complex of WWC1 + NF2 + FRMD1/FRMD6.
  RASSF1 activates STK3.
  STK3 activates LATS2/LATS1 and MOB1A/MOB1B by phosphorylation.
  LATS2/LATS1 inhibits YAP1/WWTR1 by phosphorylation.
  RASSF6 inhibits STK3.
  FAT4 indirectly activates the complex of WWC1 + NF2 + FRMD1/FRMD6.
  CSNK1E indirectly activates the complex of WWC1 + NF2 + FRMD1/FRMD6.
  WWC1 indirectly activates the complex of SAV1 + STK3.
  RASSF4/RASSF2 inhibits STK3.
  LATS2/LATS1 inhibits YAP1 by phosphorylation.
  AJUBA/WTIP/LIMD1 inhibits SAV1 and LATS2/LATS1.
  YAP1/WWTR1 binds TEAD1 group (TEAD1, TEAD4, TEAD3, TEAD2).
  DCHS1/DCHS2 indirectly activates the complex of WWC1 + NF2.
  FAT4 indirectly activates the complex of WWC1 + NF2.
  CSNK1E indirectly activates the complex of WWC1 + NF2.
  WWC1 indirectly activates the complex of SAV1 + STK3.
  YAP1 binds TEAD1 group.
  LATS2/LATS1 inhibits YAP1.
  PAK1 indirectly activates TEAD1 group.

[Genes]
  WWC1 (100171868): protein KIBRA isoform X1 [K16685]
  RASSF4 (100172185): ras association domain-containing protein 4 [K09851]
  STK3 (100172589): serine/threonine-protein kinase 3 [K04412]
  MOB1A (100172677): MOB kinase activator 1A [K06685]
  TEAD1 (100432550): transcriptional enhancer factor TEF-1 isoform X1 [K09448]
  SAV1 (100435936): protein salvador homolog 1 [K16686]
  RASSF6 (100436744): ras association domain-containing protein 6 isoform X1 [K09854]
  WWTR1 (100437619): WW domain-containing transcription regulator protein 1 [K16820]
  AJUBA (100438677): LIM domain-containing protein ajuba isoform X1 [K16682]
  FRMD6 (100438906): FERM domain-containing protein 6 isoform X1 [K16822]
  NF2 (100442887): merlin isoform X1 [K16684]
  DCHS1 (100443552): protocadherin-16 [K16507]
  LATS2 (100445882): serine/threonine-protein kinase LATS2 isoform X1 [K08791; EC 2.7.11.1]
  CSNK1E (100447547): casein kinase I isoform X2 [K08960; EC 2.7.11.1]
  WTIP (100449006): Wilms tumor protein 1-interacting protein [K16682]
  PAK1 (100449316): serine/threonine-protein kinase PAK 1 [K04409; EC 2.7.11.1]
  LIMD1 (100449715): LIM domain-containing protein 1 [K16682]
  TEAD4 (100453732): transcriptional enhancer factor TEF-3 isoform X1 [K09448]
  LATS1 (100455398): serine/threonine-protein kinase LATS1 isoform X1 [K08791; EC 2.7.11.1]
  TEAD3 (100456357): transcriptional enhancer factor TEF-5 isoform X1 [K09448]
  YAP1 (100456879): transcriptional coactivator YAP1 isoform X1 [K16687]
  RASSF2 (100458150): ras association domain-containing protein 2 [K09851]
  DCHS2 (100459003): protocadherin-23 isoform X1 [K16507]
  FRMD1 (100461119): FERM domain-containing protein 1 [K16821]
  FAT4 (100461224): protocadherin Fat 4 isoform X1 [K16669]
  TEAD2 (100461589): transcriptional enhancer factor TEF-4 isoform X10 [K09448]
  RASSF1 (103888520): ras association domain-containing protein 1 isoform X3 [K09850]
  MOB1B (103890436): MOB kinase activator 1B isoform X3 [K06685]

[Related pathways]
  Hippo signaling pathway
